S-adenosylmethioninamine biosynthesis in Pongo abelii

Class: Amine and polyamine biosynthesis. Proteins placed by automatic annotation (unreviewed entries).

Sub-pathway: S-adenosylmethioninamine from S-adenosyl-L-methionine
Step 1 of 1: adenosylmethionine decarboxylase (EC 4.1.1.50). Genes: AMD1 (H2PK22)
  S-adenosyl-L-methionine + H(+) = S-adenosyl 3-(methylsulfanyl)propylamine + CO2 [RHEA:15981]
